Riboflavin biosynthesis in Streptosporangium saharense

Class: Cofactor biosynthesis. Proteins placed by automatic annotation (unreviewed entries).

Sub-pathway: 2-hydroxy-3-oxobutyl phosphate from D-ribulose 5-phosphate
Step 1 of 1: 3,4-dihydroxy-2-butanone-4-phosphate synthase (EC 4.1.99.12); GTP cyclohydrolase II (EC 3.5.4.25). Genes: ribBA (FHS44_002960, A0A7W7QLM4)
  D-ribulose 5-phosphate = (2S)-2-hydroxy-3-oxobutyl phosphate + formate + H(+) [RHEA:18457]
  GTP + 4 H2O = 2,5-diamino-6-hydroxy-4-(5-phosphoribosylamino)-pyrimidine + formate + 2 phosphate + 3 H(+) [RHEA:23704]

Sub-pathway: riboflavin from 2-hydroxy-3-oxobutyl phosphate and 5-amino-6-(D-ribitylamino)uracil
Step 1 of 2: 6,7-dimethyl-8-ribityllumazine synthase (EC 2.5.1.78). Genes: ribH (FHS44_002959, A0A7W7QM06)
  (2S)-2-hydroxy-3-oxobutyl phosphate + 5-amino-6-(D-ribitylamino)uracil = 6,7-dimethyl-8-(1-D-ribityl)lumazine + phosphate + 2 H2O + H(+) [RHEA:26152]
